Tetrahydrofolate biosynthesis in Muricoccus nepalensis

Class: Cofactor biosynthesis. Proteins placed by automatic annotation (unreviewed entries).

Sub-pathway: 2-amino-4-hydroxy-6-hydroxymethyl-7,8-dihydropteridine diphosphate from 7,8-dihydroneopterin triphosphate
Step 3 of 4: dihydroneopterin aldolase (EC 4.1.2.25). Genes: folB (EAH89_06680, A0A502GA39)
  7,8-dihydroneopterin = 6-hydroxymethyl-7,8-dihydropterin + glycolaldehyde [RHEA:10540]

Sub-pathway: 7,8-dihydrofolate from 2-amino-4-hydroxy-6-hydroxymethyl-7,8-dihydropteridine diphosphate and 4-aminobenzoate
Step 1 of 2: dihydropteroate synthase (EC 2.5.1.15). Genes: folP (EAH89_19900, A0A502FRC4)
  (7,8-dihydropterin-6-yl)methyl diphosphate + 4-aminobenzoate = 7,8-dihydropteroate + diphosphate [RHEA:19949]
Step 2 of 2: tetrahydrofolate synthase (EC 6.3.2.17). Genes: EAH89_12795 (A0A502G4Y6)
  (6S)-5,6,7,8-tetrahydrofolyl-(gamma-L-Glu)(n) + L-glutamate + ATP = (6S)-5,6,7,8-tetrahydrofolyl-(gamma-L-Glu)(n+1) + ADP + phosphate + H(+) [RHEA:10580]

Not placed at a step:
Other members. Genes: folK (EAH89_01095, A0A502GFV1)
